Vitamin B6 metabolism - Ostrinia nubilalis (European corn borer)
KEGG pathway onu00750
Organism: Ostrinia nubilalis (European corn borer) (Eukaryotes > Animals > Insects > Lepidoptera)
The steps and any description are KEGG's general ones. This genome's genes are matched to them by orthology.
Class: Metabolism > Metabolism of cofactors and vitamins

## Reactions
- 2-Oxo-3-hydroxy-4-phosphobutanoate <=> O-Phospho-4-hydroxy-L-threonine. O-Phospho-4-hydroxy-L-threonine + 2-Oxoglutarate <=> 2-Oxo-3-hydroxy-4-phosphobutanoate + L-Glutamate (R05085, EC 2.6.1.52). Catalysed by phosphoserine aminotransferase: Psat1 (135073859).
- Pyridoxine phosphate => Pyridoxal phosphate. Pyridoxine phosphate + Oxygen <=> Hydrogen peroxide + Pyridoxal phosphate (R00278, EC 1.4.3.5). Catalysed by pyridoxamine 5'-phosphate oxidase: Pnpo (135075750).
- Pyridoxal => Pyridoxal phosphate. ATP + Pyridoxal <=> ADP + Pyridoxal phosphate (R00174, EC 2.7.1.35). Catalysed by pyridoxine kinase: Pdxk (135075167).
- Pyridoxal phosphate => Pyridoxal. Pyridoxal phosphate + H2O <=> Pyridoxal + Orthophosphate (R00173, EC 3.1.3.74). Catalysed by pyridoxal phosphate phosphatase PHOSPHO2: 135086029.
- Pyridoxine <=> Pyridoxal. Pyridoxine + Oxygen <=> Pyridoxal + Hydrogen peroxide (R01711, EC 1.4.3.5). Catalysed by pyridoxamine 5'-phosphate oxidase: Pnpo.
- Pyridoxine => Pyridoxine phosphate. ATP + Pyridoxine <=> ADP + Pyridoxine phosphate (R01909, EC 2.7.1.35). Catalysed by pyridoxine kinase: Pdxk.
- Pyridoxine phosphate => Pyridoxine. Pyridoxine + Orthophosphate <=> Pyridoxine phosphate + H2O (R01911, EC 3.1.3.74). Catalysed by pyridoxal phosphate phosphatase PHOSPHO2: 135086029.
- Pyridoxamine phosphate => Pyridoxal phosphate. Pyridoxamine phosphate + H2O + Oxygen <=> Pyridoxal phosphate + Ammonia + Hydrogen peroxide (R00277, EC 1.4.3.5). Catalysed by pyridoxamine 5'-phosphate oxidase: Pnpo.
- Pyridoxamine <=> Pyridoxal. Pyridoxamine + H2O + Oxygen <=> Pyridoxal + Ammonia + Hydrogen peroxide (R01710, EC 1.4.3.5). Catalysed by pyridoxamine 5'-phosphate oxidase: Pnpo.
- Pyridoxamine => Pyridoxamine phosphate. ATP + Pyridoxamine <=> ADP + Pyridoxamine phosphate (R02493, EC 2.7.1.35). Catalysed by pyridoxine kinase: Pdxk.
- Pyridoxamine phosphate => Pyridoxamine. Pyridoxamine + Orthophosphate <=> Pyridoxamine phosphate + H2O (R02494, EC 3.1.3.74). Catalysed by pyridoxal phosphate phosphatase PHOSPHO2: 135086029.
